# Pag.B15G001196.2.v3.1
Organism: Populus alba x Populus glandulosa

Receptors in cell-cell communication lists:
Pag.A02G002166.3.v3.1: listed by PlantPhoneDB; from orthologs